Responses to stimuli: biotic stimuli and stresses

Organism: Triticum turgidum
Source: Plant Reactome R-TTU-9612650; GO: response to stimulus (GO:0050896)

Inferred computationally, by protein orthology, from the curated rice pathway; names of forms and residue numbers follow that pathway's proteins.

Sub-pathways:
- Recognition of fungal and bacterial pathogens and immunity response

Members (sub-pathways included) (26): TRITD1Av1G006120, TRITD1Bv1G007290, TRITD2Av1G034290, TRITD2Av1G037170, TRITD2Bv1G043230, TRITD2Bv1G048050, TRITD3Av1G064940, TRITD3Av1G088770, TRITD3Av1G226410, TRITD3Bv1G070050, TRITD3Bv1G091630, TRITD4Bv1G186740, TRITD4Bv1G198550, TRITD5Av1G040920, TRITD5Av1G147440, TRITD5Av1G240500, TRITD5Av1G248940, TRITD5Bv1G039920, TRITD6Av1G226100, TRITD6Av1G226240, TRITD6Bv1G226900, TRITD6Bv1G226950, TRITD7Av1G053980, TRITD7Av1G106970, TRITD7Bv1G029010, TRITD7Bv1G079980